# Non-homologous end-joining - Merops nubicus (carmine bee-eater)
KEGG pathway mnb03450
Organism: Merops nubicus (carmine bee-eater) (Eukaryotes > Animals > Birds > other Telluraves)
Derived from the reference map by orthology, which does not show that the pathway is active here.
Class: Genetic Information Processing > Replication and repair

Genes:
  XRCC6 (103777570): X-ray repair cross-complementing protein 6 [K10884]
  XRCC5 (103771492): X-ray repair cross-complementing protein 5 [K10885]
  DCLRE1C (103778372): protein artemis [K10887; EC 3.1.-.-]
  PRKDC (103781765): DNA-dependent protein kinase catalytic subunit [K06642; EC 2.7.11.1]
  POLL (103770406): LOW QUALITY PROTEIN: DNA polymerase lambda [K03512; EC 2.7.7.7, 4.2.99.-]
  DNTT (103782135): DNA nucleotidylexotransferase [K00977; EC 2.7.7.31]
  LIG4 (103773298): DNA ligase 4 [K10777; EC 6.5.1.1]
  XRCC4 (103774046): DNA repair protein XRCC4 [K10886]
  RAD50 (103780612): DNA repair protein RAD50 [K10866; EC 3.6.-.-]
  MRE11 (103769310): double-strand break repair protein MRE11A [K10865]
  FEN1 (103776216): flap endonuclease 1 [K04799; EC 3.1.-.-]
